Organism: archaeon GW2011 AR20, genome GCA_000830315.1 (Other_Archaea); 1 of 17 orthologous groups of one pathway present.

- CTD-A, Type IX system secreted protein, contains C-terminal sorting domain type A (COG6083): QT11_C0001G0084 (AJF62242.1, 439 aa)
Not found in this genome: PorK (COG6063), PorL (COG6064), PorM (COG6065), PorN (COG6066), PorP (COG6067), PorQ (COG6068), PorT (COG6069), PorU (COG6070), PorV (COG6071), PorW (COG6072), Plug (COG6074), PorX (COG6076), SprA (COG6073), SprB (COG6075), CTD-B (COG6085), CTD-C (COG6086)

Pathway or system: Type IX secretion/gliding motility system.
